Organism: Lolium perenne
Source: MapMan bin assignment (PLAZA 5.0)

DOM34-HBS1 aberrant detection complex (5):
V3.Lp_chr1_0G19330 V3.Lp_chr2_0G20386 V3.Lp_chr2_0G23204 V3.Lp_chr2_0G24476 V3.Lp_chr3_0G15302

Ribosome-associated (RQC) complex (5):
V3.Lp_chr5_0G4144 V3.Lp_chr5_0G16532 V3.Lp_scaffold_817G8 V3.Lp_chr1_0G14764 V3.Lp_chr5_0G18590

Peptidyl-tRNA hydrolase (1):
V3.Lp_chr2_0G19562

MapMan bin: Protein biosynthesis > mRNA quality control > NGD No-Go Decay
Identifier: 17.3.3
Parent bin: Protein biosynthesis > mRNA quality control
Child terms with annotated genes: Protein biosynthesis > mRNA quality control > NGD No-Go Decay > DOM34-HBS1 aberrant mRNA detection complex (5); Protein biosynthesis > mRNA quality control > NGD No-Go Decay > Ribosome-associated Quality Control (RQC) complex (5); Protein biosynthesis > mRNA quality control > NGD No-Go Decay > peptidyl-tRNA hydrolase (VMS1) (1)
